Pathway: D-Amino acid metabolism - Williamsia herbipolensis
KEGG pathway whr00470
Organism: Williamsia herbipolensis (Prokaryotes > Bacteria > Actinomycetota > Williamsia)
Projected from a reference pathway through KEGG orthologs, so not all of it need apply to this organism.
Class: Metabolism > Metabolism of other amino acids

## Reactions
D-Arginine => 5-Guanidino-2-oxopentanoate. D-Arginine + Acceptor + H2O <=> 5-Guanidino-2-oxopentanoate + Ammonia + Reduced acceptor (R11018, EC 1.4.99.6). Catalysed by D-arginine dehydrogenase: OG579_19690.
L-Alanine <=> D-Alanine (R00401, EC 5.1.1.1). Catalysed by alanine racemase: alr (OG579_20915).
D-Alanine => D-Alanyl-D-alanine. ATP + 2 D-Alanine <=> ADP + Orthophosphate + D-Alanyl-D-alanine (R01150, EC 6.3.2.4). Catalysed by D-alanine-D-alanine ligase: OG579_03890, OG579_13565.
D-Glutamine => D-Glutamate. D-Glutamine + H2O <=> D-Glutamate + Ammonia (R01579, EC 3.5.1.2). Catalysed by glutaminase: glsA (OG579_00020); phosphoribosylformylglycinamidine synthase subunit PurQ / glutaminase: purQ (OG579_17365).
D-Glutamate => UDP-N-acetylmuramoyl-L-alanyl-D-glutamate. ATP + UDP-N-acetylmuramoyl-L-alanine + D-Glutamate <=> ADP + Orthophosphate + UDP-N-acetylmuramoyl-L-alanyl-D-glutamate (R02783, EC 6.3.2.9). Catalysed by UDP-N-acetylmuramoylalanine--D-glutamate ligase: murD (OG579_04280).
L-Glutamate <=> D-Glutamate (R00260, EC 5.1.1.3). Catalysed by glutamate racemase: murI (OG579_00115).
LL-2,6-Diaminoheptanedioate <=> meso-2,6-Diaminoheptanedioate (R02735, EC 5.1.1.7). Catalysed by diaminopimelate epimerase: dapF (OG579_01210).
meso-2,6-Diaminoheptanedioate => L-Lysine. meso-2,6-Diaminoheptanedioate <=> L-Lysine + CO2 (R00451, EC 4.1.1.20). Catalysed by diaminopimelate decarboxylase: lysA (OG579_21810).
